Organism: Mus musculus (translated from human by orthology)
Evidence: text mining, prediction, high-throughput screens or automatic expansion of pathway diagrams; not curated as such by hand

Text-mined or predicted regulation:
Irf5 (Interferon regulatory factor 5) induces transcription of [this gene product] [ExTRI, GEREDB; PMID 12138184]
Stat1 induces transcription of [this gene product] [GEREDB; PMID 18981157]
Stat5a (Signal transducer and activator of transcription 5A) induces transcription of [this gene product] [GEREDB; PMID 18981157]
Transcription factors without a cited paper, each regulates transcription of [this gene product]: Bach2, Nfkb2 [ReMap, DoRothEA confidence D]; Cebpa, Fos, Runx1, Tp53 [PAZAR, DoRothEA confidence D]; Ctcf [ENCODE-proximal, PAZAR, DoRothEA confidence D]; Gata2 [JASPAR, PAZAR, DoRothEA confidence C]

Target: Ccl1
Identifier: P10146
Protein name: C-C motif chemokine 1